Organism: Agrobacterium tumefaciens. Proteins placed by automatic annotation (unreviewed entries).

Sub-pathway: CMP-3-deoxy-D-manno-octulosonate from 3-deoxy-D-manno-octulosonate and CTP
Step 1 of 1: 3-deoxy-manno-octulosonate cytidylyltransferase (EC 2.7.7.38). Genes: kdsB (RU07_03375, A0A0D0JF32)
  3-deoxy-alpha-D-manno-oct-2-ulosonate + CTP = CMP-3-deoxy-beta-D-manno-octulosonate + diphosphate [RHEA:23448]

Pathway: CMP-3-deoxy-D-manno-octulosonate biosynthesis (nucleotide-sugar biosynthesis) in Agrobacterium tumefaciens.
